RNA processing > pre-mRNA splicing > spliceosome-associated non-snRNP factor activities > splicing factor (PTB)
Physcomitrium patens, MapMan bin assignment (PLAZA 5.0)

Identifier: 16.2.6.7
Parent bin: RNA processing > pre-mRNA splicing > spliceosome-associated non-snRNP factor activities

Genes assigned to this bin (2):
- LOC112277376 (polypyrimidine tract-binding protein homolog 1)
- LOC112293684 (polypyrimidine tract-binding protein homolog 1)
